A KEGG organism pathway
Organism: Rossellomorea sedimentorum (Prokaryotes > Bacteria > Bacilli > Rossellomorea)
Derived from the reference map by orthology, which does not show that the pathway is active here.
Only part of this genome's gene assignments is listed here.

Reaction sequence 1
(1) D-Fructose 6-phosphate + D-Glyceraldehyde 3-phosphate <=> D-Erythrose 4-phosphate + D-Xylulose 5-phosphate (R01067, EC 2.2.1.1). Catalysed by transketolase: tkt (V1502_08045).
(2) D-Erythrose 4-phosphate + D-Fructose 6-phosphate <=> Sedoheptulose 7-phosphate + D-Glyceraldehyde 3-phosphate. Sedoheptulose 7-phosphate + D-Glyceraldehyde 3-phosphate <=> D-Erythrose 4-phosphate + D-Fructose 6-phosphate (R08575, EC 2.2.1.2). Catalysed by transaldolase: fsa (V1502_19590).
(3) Sedoheptulose 7-phosphate + D-Glyceraldehyde 3-phosphate <=> D-Ribose 5-phosphate + D-Xylulose 5-phosphate (R01641, EC 2.2.1.1). Catalysed by transketolase: tkt.
(4) D-Xylulose 5-phosphate <=> D-Ribulose 5-phosphate. D-Ribulose 5-phosphate <=> D-Xylulose 5-phosphate (R01529, EC 5.1.3.1). Catalysed by ribulose-phosphate 3-epimerase: rpe (V1502_07065).
(5) D-Ribulose 5-phosphate <=> D-Ribose 5-phosphate. D-Ribose 5-phosphate <=> D-Ribulose 5-phosphate (R01056, EC 5.3.1.6). Catalysed by ribose 5-phosphate isomerase B: rpiB (V1502_19510).

Reaction sequence 2 (genes listed for only part of it)
(1) beta-D-Glucose 6-phosphate => D-Glucono-1,5-lactone 6-phosphate. beta-D-Glucose 6-phosphate + NADP+ <=> D-Glucono-1,5-lactone 6-phosphate + NADPH + H+ (R02736, EC 1.1.1.363, 1.1.1.49). Catalysed by glucose-6-phosphate 1-dehydrogenase: zwf (V1502_14090). Alternatively: beta-D-Glucose 6-phosphate + NAD+ <=> D-Glucono-1,5-lactone 6-phosphate + NADH + H+ (R10907, EC 1.1.1.363). Catalysed by glucose-6-phosphate 1-dehydrogenase: zwf.
(2) D-Glucono-1,5-lactone 6-phosphate => 6-Phospho-D-gluconate. Reaction R02035.
(3) 6-Phospho-D-gluconate => D-Ribulose 5-phosphate. 6-Phospho-D-gluconate + NADP+ <=> D-Ribulose 5-phosphate + CO2 + NADPH + H+ (R01528, EC 1.1.1.44). Catalysed by 6-phosphogluconate dehydrogenase: gndA (V1502_14105), gnd (V1502_18280). Alternatively: 6-Phospho-D-gluconate + NAD+ <=> D-Ribulose 5-phosphate + CO2 + NADH + H+ (R10221, EC 1.1.1.343). Catalysed by 6-phosphogluconate dehydrogenase: gndA, gnd.
(4) D-Ribulose 5-phosphate <=> D-Xylulose 5-phosphate. Reaction R01529 (rpe), as in step 4 of reaction sequence 1.
(5) From the product of step 3: D-Ribulose 5-phosphate <=> D-Ribose 5-phosphate. Reaction R01056 (rpiB), as in step 5 of reaction sequence 1.
(6) D-Ribose 5-phosphate + D-Xylulose 5-phosphate <=> Sedoheptulose 7-phosphate + D-Glyceraldehyde 3-phosphate. Reaction R01641 (tkt), as in step 3 of reaction sequence 1.
(7) Sedoheptulose 7-phosphate + D-Glyceraldehyde 3-phosphate <=> D-Erythrose 4-phosphate + D-Fructose 6-phosphate. Reaction R08575 (fsa), as in step 2 of reaction sequence 1.
(8) D-Erythrose 4-phosphate + D-Xylulose 5-phosphate <=> D-Fructose 6-phosphate + D-Glyceraldehyde 3-phosphate. Reaction R01067 (tkt), as in step 1 of reaction sequence 1.
(9) D-Fructose 6-phosphate <=> alpha-D-Glucose 6-phosphate. Reaction R13199.
(10) alpha-D-Glucose 6-phosphate <=> beta-D-Glucose 6-phosphate. Reaction R02739.

Further reactions
- D-Fructose 6-phosphate => D-Fructose 1,6-bisphosphate. ATP + D-Fructose 6-phosphate <=> ADP + D-Fructose 1,6-bisphosphate (R00756, EC 2.7.1.11). Catalysed by 6-phosphofructokinase 1: pfkA (V1502_15935).
- D-Fructose 1,6-bisphosphate => D-Fructose 6-phosphate. D-Fructose 1,6-bisphosphate + H2O <=> D-Fructose 6-phosphate + Orthophosphate (R00762, EC 3.1.3.11). Catalysed by fructose-1,6-bisphosphatase II: glpX (V1502_19580).
- D-Gluconic acid => 6-Phospho-D-gluconate. ATP + D-Gluconic acid <=> ADP + 6-Phospho-D-gluconate (R01737, EC 2.7.1.12). Catalysed by gluconokinase: gntK (V1502_18275).
- alpha-D-Ribose 1-phosphate <=> D-Ribose 5-phosphate (R01057, EC 5.4.2.7). Catalysed by phosphopentomutase: deoB (V1502_13945).
- 2-Deoxy-D-ribose 1-phosphate <=> 2-Deoxy-D-ribose 5-phosphate (R02749, EC 5.4.2.7). Catalysed by phosphopentomutase: deoB.
- 2-Deoxy-D-ribose 5-phosphate <=> D-Glyceraldehyde 3-phosphate. 2-Deoxy-D-ribose 5-phosphate <=> D-Glyceraldehyde 3-phosphate + Acetaldehyde (R01066, EC 4.1.2.4). Catalysed by deoxyribose-phosphate aldolase: deoC (V1502_14865).

The pathway described above: Pentose phosphate pathway - Rossellomorea sedimentorum
KEGG pathway rsj00030
Class: Metabolism > Carbohydrate metabolism

Modules complete in this genome
- Pentose phosphate pathway, non-oxidative phase, fructose-6P => ribose-5P (M00007)
